Organism: Fusarium euwallaceae. Proteins placed by automatic annotation (unreviewed entries).

Sub-pathway: thiamine diphosphate from thiamine
Step 1 of 1: thiamine diphosphokinase (EC 2.7.6.2). Genes: BHE90_005863 (A0A430LV62)
  thiamine + ATP = thiamine diphosphate + AMP + H(+) [RHEA:11576]

Sub-pathway: thiamine phosphate from 4-amino-2-methyl-5-diphosphomethylpyrimidine and 4-methyl-5-(2-phosphoethyl)-thiazole
Step 1 of 1: thiamine phosphate synthase (EC 2.5.1.3); hydroxyethylthiazole kinase (EC 2.7.1.50). Genes: BHE90_010997 (A0A430LFV9)
  2-[(2R,5Z)-2-carboxy-4-methylthiazol-5(2H)-ylidene]ethyl phosphate + 4-amino-2-methyl-5-(diphosphooxymethyl)pyrimidine + 2 H(+) = thiamine phosphate + CO2 + diphosphate [RHEA:47844]
  4-methyl-5-(2-phosphooxyethyl)-thiazole + 4-amino-2-methyl-5-(diphosphooxymethyl)pyrimidine + H(+) = thiamine phosphate + diphosphate [RHEA:22328]
  2-(2-carboxy-4-methylthiazol-5-yl)ethyl phosphate + 4-amino-2-methyl-5-(diphosphooxymethyl)pyrimidine + 2 H(+) = thiamine phosphate + CO2 + diphosphate [RHEA:47848]
  5-(2-hydroxyethyl)-4-methylthiazole + ATP = 4-methyl-5-(2-phosphooxyethyl)-thiazole + ADP + H(+) [RHEA:24212]

Not placed at a step:
Member. Genes: BHE90_005692 (A0A430LVX2)
  N(6)-(pyridoxal phosphate)-L-lysyl-[4-amino-5-hydroxymethyl-2-methylpyrimidine phosphate synthase] + L-histidyl-[4-amino-5-hydroxymethyl-2-methylpyrimidine phosphate synthase] + 2 Fe(3+) + 4 H2O = L-lysyl-[4-amino-5-hydroxymethyl-2-methylpyrimidine phosphate synthase] + (2S)-2-amino-5-hydroxy-4-oxopentanoyl-[4-amino-5-hydroxymethyl-2-methylpyrimidine phosphate synthase] + 4-amino-2-methyl-5-(phosphooxymethyl)pyrimidine + 3-oxopropanoate + 2 Fe(2+) + 2 H(+) [RHEA:65756]

Pathway: thiamine diphosphate biosynthesis (cofactor biosynthesis) in Fusarium euwallaceae.
